Pathway: Oxidative phosphorylation - Salicibibacter halophilus
KEGG pathway sale00190
Organism: Salicibibacter halophilus (Prokaryotes > Bacteria > Bacilli > Salicibibacter)
Genes are placed on KEGG's reference pathway by orthology. The organism may not use every step.
Class: Metabolism > Energy metabolism

Reactions:
  Succinate + Quinone => Fumarate + Hydroquinone. Quinone + Succinate <=> Hydroquinone + Fumarate (R02164, EC 1.3.5.1). Catalysed by succinate dehydrogenase iron-sulfur subunit: sdhB (EPH95_07675), sdhB (EPH95_13920); succinate dehydrogenase cytochrome b subunit: EPH95_07685.

Other genes on the map:
  EPH95_08965: NAD(P)/FAD-dependent oxidoreductase [K03885; EC 1.6.5.9]
  EPH95_01270: ubiquinol-cytochrome c reductase iron-sulfur subunit [K03886; EC 7.1.1.8]
  EPH95_01275: cytochrome b6 [K03887; EC 7.1.1.8]
  EPH95_01280: cytochrome

Modules complete in this genome:
  Cytochrome bc1 complex respiratory unit (M00151)
  Cytochrome c oxidase, prokaryotes (M00155)
  Cytochrome aa3-600 menaquinol oxidase (M00416)
  F-type ATPase, prokaryotes and chloroplasts (M00157)
